One subsystem of Path2Models BMID000000141679, a genome-scale metabolic model of Rickettsia massiliae (strain Mtu5): 3 reactions and 2 genes.
The model assigns no subsystems; reactions are grouped by the KEGG pathway of their KEGG reaction, so a group may be only a fragment of its pathway. Arrows are two-way because the pipeline did not curate directions.

1. L-Valine:2-oxoglutarate aminotransferase, EC 2.6.1.42, 2.6.1.6
   3-methyl-2-oxobutanoate + L-glutamate <=> L-valine zwitterion + 2-oxoglutarate  (intracellular)
   Genes: RMA_0609 or MetaCyc_GJD3_617_MONOMER

2. L-Isoleucine:2-oxoglutarate aminotransferase, EC 2.6.1.42, 2.6.1.67
   2-oxoglutarate + L-isoleucine zwitterion <=> (S)-3-methyl-2-oxovalerate + L-glutamate  (intracellular)
   Genes: RMA_0609 or MetaCyc_GJD3_617_MONOMER

3. L-Leucine:2-oxoglutarate aminotransferase, EC 2.6.1.42, 2.6.1.6, 2.6.1.67
   4-methyl-2-oxopentanoate + L-glutamate <=> L-leucine zwitterion + 2-oxoglutarate  (intracellular)
   Genes: RMA_0609 or MetaCyc_GJD3_617_MONOMER

Subsystem: Glucosinolate biosynthesis